# Spipo2G0076200 targets

Organism: Spirodela polyrhiza
Source: PlantRegMap
Method: promoter scan with the factor's binding motif, no further support

Genes with the motif in their promoter (712):
Spipo0G0000400, Spipo0G0001000, Spipo0G0002600, Spipo0G0006300, Spipo0G0006400, Spipo0G0006900, Spipo0G0015500, Spipo0G0016900, Spipo0G0017800, Spipo0G0020600, Spipo0G0025500, Spipo0G0026000, Spipo0G0027600, Spipo0G0029000, Spipo0G0041900, Spipo0G0043800, Spipo0G0044000, Spipo0G0046900, Spipo0G0049800, Spipo0G0053400, Spipo0G0053600, Spipo0G0063200, Spipo0G0064800, Spipo0G0066600, Spipo0G0070800,
Spipo0G0071000, Spipo0G0075400, Spipo0G0076200, Spipo0G0076500, Spipo0G0085100, Spipo0G0086700, Spipo0G0093400, Spipo0G0098200, Spipo0G0098900, Spipo0G0102300, Spipo0G0105300, Spipo0G0105400, Spipo0G0105900, Spipo0G0112000, Spipo0G0115000, Spipo0G0122700, Spipo0G0125900, Spipo0G0126000, Spipo0G0128900, Spipo0G0136800, Spipo0G0138200, Spipo0G0139000, Spipo0G0140000, Spipo0G0147400, Spipo0G0147900,
Spipo0G0148600, Spipo0G0152200, Spipo0G0154800, Spipo0G0158300, Spipo0G0164800, Spipo0G0168300, Spipo0G0170600, Spipo0G0171600, Spipo0G0184800, Spipo0G0187900, Spipo10G0005600, Spipo10G0011000, Spipo10G0012200, Spipo10G0013400, Spipo10G0014100, Spipo10G0015800, Spipo10G0016500, Spipo10G0016600, Spipo10G0016700, Spipo10G0019000, Spipo10G0024200, Spipo10G0025500, Spipo10G0029000, Spipo10G0029100, Spipo10G0030000,
Spipo10G0031100, Spipo10G0034400, Spipo10G0037500, Spipo10G0037700, Spipo10G0039200, Spipo10G0044000, Spipo10G0049200, Spipo11G0000600, Spipo11G0003300, Spipo11G0027100, Spipo11G0030200, Spipo11G0038900, Spipo11G0048800, Spipo11G0049000, Spipo11G0049300, Spipo11G0049400, Spipo11G0049800, Spipo11G0049900, Spipo11G0050500, Spipo11G0051700, Spipo11G0053200, Spipo11G0056600, Spipo11G0060900, Spipo12G0007600, Spipo12G0008800,
Spipo12G0014800, Spipo12G0018400, Spipo12G0019900, Spipo12G0022700, Spipo12G0029300, Spipo12G0033900, Spipo12G0038800, Spipo12G0041800, Spipo12G0043300, Spipo12G0043600, Spipo12G0046400, Spipo12G0047500, Spipo12G0048000, Spipo12G0051100, Spipo12G0053100, Spipo12G0056400, Spipo12G0057700, Spipo13G0006400, Spipo13G0006600, Spipo13G0006700, Spipo13G0006800, Spipo13G0007800, Spipo13G0010000, Spipo13G0010700, Spipo13G0013900,
Spipo13G0018100, Spipo13G0023300, Spipo13G0029200, Spipo13G0031100, Spipo13G0031900, Spipo13G0038000, Spipo13G0040500, Spipo13G0047300, Spipo13G0052400, Spipo14G0004400, Spipo14G0008500, Spipo14G0011200, Spipo14G0011300, Spipo14G0015500, Spipo14G0018100, Spipo14G0029800, Spipo14G0039000, Spipo14G0039200, Spipo14G0039400, Spipo14G0041200, Spipo14G0041300, Spipo14G0041500, Spipo14G0044900, Spipo14G0052900, Spipo14G0053700,
Spipo14G0054400, Spipo14G0057100, Spipo15G0001000, Spipo15G0003900, Spipo15G0004600, Spipo15G0016100, Spipo15G0018200, Spipo15G0018300, Spipo15G0030200, Spipo15G0033200, Spipo15G0037000, Spipo15G0043000, Spipo15G0043200, Spipo15G0043900, Spipo15G0044700, Spipo15G0046600, Spipo15G0046700, Spipo16G0007200, Spipo16G0010700, Spipo16G0011300, Spipo16G0014900, Spipo16G0020100, Spipo16G0020200, Spipo16G0022100, Spipo16G0034400,
Spipo16G0038600, Spipo16G0038700, Spipo16G0039300, Spipo16G0039600, Spipo16G0041300, Spipo16G0041700, Spipo16G0045400, Spipo16G0048300, Spipo17G0000900, Spipo17G0005400, Spipo17G0010700, Spipo17G0011100, Spipo17G0013500, Spipo17G0017100, Spipo17G0018100, Spipo17G0019300, Spipo17G0023500, Spipo17G0025900, Spipo17G0027500, Spipo17G0034300, Spipo17G0037100, Spipo17G0042200, Spipo17G0042300, Spipo17G0044100, Spipo17G0044900,
Spipo17G0048000, Spipo17G0048400, Spipo18G0008800, Spipo18G0010800, Spipo18G0013800, Spipo18G0015000, Spipo18G0016800, Spipo18G0018100, Spipo18G0018900, Spipo18G0020700, Spipo18G0027500, Spipo18G0030900, Spipo18G0032000, Spipo18G0032100, Spipo18G0032200, Spipo18G0033000, Spipo18G0037600, Spipo19G0008300, Spipo19G0008400, Spipo19G0013500, Spipo19G0015100, Spipo19G0015300, Spipo19G0016200, Spipo19G0016300, Spipo19G0017100,
Spipo19G0018400, Spipo19G0019800, Spipo19G0027200, Spipo19G0027400, Spipo19G0031300, Spipo19G0031400, Spipo19G0032400, Spipo19G0035600, Spipo1G0002200, Spipo1G0003300, Spipo1G0007700, Spipo1G0009400, Spipo1G0011000, Spipo1G0016200, Spipo1G0017900, Spipo1G0019200, Spipo1G0025800, Spipo1G0031400, Spipo1G0035500, Spipo1G0041400, Spipo1G0042000, Spipo1G0046800, Spipo1G0047800, Spipo1G0048000, Spipo1G0052600,
Spipo1G0052700, Spipo1G0054900, Spipo1G0055700, Spipo1G0060600, Spipo1G0061200, Spipo1G0066600, Spipo1G0067000, Spipo1G0073300, Spipo1G0074800, Spipo1G0075400, Spipo1G0080200, Spipo1G0080700, Spipo1G0086500, Spipo1G0090100, Spipo1G0090800, Spipo1G0096300, Spipo1G0097800, Spipo1G0098800, Spipo1G0116700, Spipo1G0117300, Spipo1G0118200, Spipo1G0118400, Spipo1G0120200, Spipo1G0121400, Spipo1G0124400,
Spipo20G0001500, Spipo20G0004800, Spipo20G0005600, Spipo20G0009000, Spipo20G0012700, Spipo20G0015900, Spipo20G0019900, Spipo20G0020900, Spipo20G0023700, Spipo20G0025100, Spipo20G0026600, Spipo20G0032700, Spipo20G0034300, Spipo21G0000200, Spipo21G0002000, Spipo21G0002800, Spipo21G0004200, Spipo21G0004300, Spipo21G0005600, Spipo21G0009400, Spipo21G0013600, Spipo21G0015600, Spipo21G0019600, Spipo21G0019800, Spipo21G0020600,
Spipo21G0022400, Spipo21G0022500, Spipo21G0022600, Spipo21G0024400, Spipo21G0026500, Spipo21G0032200, Spipo21G0035000, Spipo22G0000800, Spipo22G0002400, Spipo22G0002800, Spipo22G0004000, Spipo22G0004100, Spipo22G0010100, Spipo22G0010400, Spipo22G0012400, Spipo22G0013100, Spipo22G0016300, Spipo22G0018000, Spipo22G0020600, Spipo22G0025800, Spipo22G0028300, Spipo22G0029400, Spipo22G0029800, Spipo22G0031900, Spipo22G0038300,
Spipo22G0039500, Spipo22G0039600, Spipo22G0039700, Spipo22G0041100, Spipo22G0042000, Spipo22G0042300, Spipo22G0042800, Spipo23G0004600, Spipo23G0007900, Spipo23G0010900, Spipo23G0013200, Spipo23G0015600, Spipo23G0018100, Spipo23G0018200, Spipo23G0019200, Spipo23G0019600, Spipo23G0020200, Spipo23G0020600, Spipo23G0022100, Spipo23G0022600, Spipo23G0022700, Spipo23G0022900, Spipo23G0030700, Spipo23G0030800, Spipo23G0032100,
Spipo23G0035500, Spipo23G0038700, Spipo23G0038900, Spipo24G0004500, Spipo24G0005400, Spipo24G0007400, Spipo24G0008800, Spipo24G0009800, Spipo24G0013300, Spipo24G0013500, Spipo24G0016200, Spipo24G0016500, Spipo24G0018000, Spipo24G0018400, Spipo24G0021000, Spipo24G0022800, Spipo24G0024100, Spipo24G0024200, Spipo24G0027300, Spipo24G0031400, Spipo25G0001500, Spipo25G0003800, Spipo25G0015100, Spipo25G0016800, Spipo26G0002800,
Spipo26G0004000, Spipo26G0004200, Spipo26G0011000, Spipo26G0011100, Spipo26G0015100, Spipo26G0019500, Spipo26G0021000, Spipo26G0023900, Spipo26G0025600, Spipo26G0029100, Spipo26G0029300, Spipo26G0029700, Spipo27G0012200, Spipo28G0000200, Spipo28G0000500, Spipo28G0000900, Spipo28G0002700, Spipo28G0004800, Spipo28G0005400, Spipo28G0005600, Spipo28G0008200, Spipo28G0008900, Spipo28G0011200, Spipo28G0013400, Spipo28G0013800,
Spipo28G0015900, Spipo28G0017500, Spipo28G0017600, Spipo28G0023400, Spipo28G0024200, Spipo29G0001900, Spipo29G0003500, Spipo29G0005200, Spipo29G0010100, Spipo29G0011200, Spipo29G0011600, Spipo29G0013200, Spipo29G0014300, Spipo29G0014400, Spipo29G0020500, Spipo29G0021500, Spipo2G0002500, Spipo2G0004600, Spipo2G0006500, Spipo2G0006700, Spipo2G0007000, Spipo2G0007600, Spipo2G0007800, Spipo2G0007900, Spipo2G0011000,
Spipo2G0013100, Spipo2G0019500, Spipo2G0019600, Spipo2G0019700, Spipo2G0020500, Spipo2G0020600, Spipo2G0025600, Spipo2G0028300, Spipo2G0035400, Spipo2G0037300, Spipo2G0037600, Spipo2G0038000, Spipo2G0039900, Spipo2G0043300, Spipo2G0052000, Spipo2G0052400, Spipo2G0055900, Spipo2G0056900, Spipo2G0061300, Spipo2G0062500, Spipo2G0064000, Spipo2G0071700, Spipo2G0076200, Spipo2G0076600, Spipo2G0077700,
Spipo2G0082000, Spipo2G0084700, Spipo2G0086600, Spipo2G0087800, Spipo2G0088300, Spipo2G0095300, Spipo2G0095500, Spipo2G0095900, Spipo2G0097800, Spipo2G0099800, Spipo2G0102900, Spipo2G0107800, Spipo2G0108200, Spipo2G0109100, Spipo2G0109200, Spipo2G0112400, Spipo2G0114600, Spipo2G0114700, Spipo2G0115100, Spipo2G0124600, Spipo30G0000700, Spipo30G0004400, Spipo30G0005600, Spipo30G0006800, Spipo30G0007000,
Spipo30G0009600, Spipo30G0012300, Spipo31G0005500, Spipo31G0005800, Spipo31G0011400, Spipo31G0013100, Spipo32G0000200, Spipo32G0000800, Spipo32G0002600, Spipo32G0003200, Spipo32G0006100, Spipo32G0007100, Spipo32G0007200, Spipo32G0008900, Spipo32G0009000, Spipo32G0009100, Spipo3G0001700, Spipo3G0005800, Spipo3G0007700, Spipo3G0011300, Spipo3G0011400, Spipo3G0011600, Spipo3G0014700, Spipo3G0016900, Spipo3G0017000,
Spipo3G0017500, Spipo3G0020600, Spipo3G0021600, Spipo3G0022200, Spipo3G0023500, Spipo3G0025800, Spipo3G0027400, Spipo3G0031800, Spipo3G0032200, Spipo3G0035400, Spipo3G0035500, Spipo3G0036400, Spipo3G0036900, Spipo3G0037800, Spipo3G0040300, Spipo3G0041300, Spipo3G0044400, Spipo3G0045200, Spipo3G0051800, Spipo3G0053700, Spipo3G0056400, Spipo3G0060800, Spipo3G0061600, Spipo3G0063600, Spipo3G0063800,
Spipo3G0064300, Spipo3G0064700, Spipo3G0065000, Spipo3G0066200, Spipo3G0068000, Spipo3G0071700, Spipo3G0072000, Spipo3G0075900, Spipo3G0078800, Spipo3G0078900, Spipo3G0080200, Spipo3G0083400, Spipo3G0085100, Spipo3G0088300, Spipo3G0088800, Spipo3G0089200, Spipo3G0089500, Spipo3G0094400, Spipo3G0099300, Spipo3G0100000, Spipo3G0102000, Spipo3G0104300, Spipo3G0108100, Spipo3G0108200, Spipo3G0109800,
Spipo4G0000400, Spipo4G0005000, Spipo4G0005300, Spipo4G0005700, Spipo4G0005900, Spipo4G0009800, Spipo4G0010200, Spipo4G0012600, Spipo4G0015700, Spipo4G0018900, Spipo4G0019000, Spipo4G0021200, Spipo4G0021300, Spipo4G0029900, Spipo4G0031800, Spipo4G0034600, Spipo4G0038900, Spipo4G0040000, Spipo4G0045600, Spipo4G0050900, Spipo4G0052000, Spipo4G0054300, Spipo4G0057500, Spipo4G0058100, Spipo4G0059800,
Spipo4G0073000, Spipo4G0073800, Spipo4G0077500, Spipo4G0078000, Spipo4G0079700, Spipo4G0082300, Spipo4G0084200, Spipo4G0085000, Spipo4G0086300, Spipo4G0087400, Spipo4G0087600, Spipo4G0087800, Spipo4G0088900, Spipo4G0091600, Spipo4G0094300, Spipo4G0110700, Spipo4G0111900, Spipo4G0114000, Spipo4G0115000, Spipo4G0116400, Spipo4G0116500, Spipo4G0116700, Spipo5G0003700, Spipo5G0018700, Spipo5G0022600,
Spipo5G0023700, Spipo5G0025700, Spipo5G0030600, Spipo5G0031700, Spipo5G0036600, Spipo5G0039200, Spipo5G0039500, Spipo5G0043300, Spipo5G0043700, Spipo5G0046400, Spipo5G0049800, Spipo5G0051200, Spipo5G0055000, Spipo5G0057500, Spipo5G0060600, Spipo5G0061100, Spipo5G0065900, Spipo5G0067100, Spipo5G0068500, Spipo5G0074100, Spipo6G0000400, Spipo6G0003500, Spipo6G0012300, Spipo6G0013400, Spipo6G0013600,
Spipo6G0014600, Spipo6G0015400, Spipo6G0016100, Spipo6G0018100, Spipo6G0019500, Spipo6G0021200, Spipo6G0023700, Spipo6G0029200, Spipo6G0033200, Spipo6G0033600, Spipo6G0038300, Spipo6G0039600, Spipo6G0054300, Spipo6G0058000, Spipo6G0058400, Spipo6G0065300, Spipo6G0065900, Spipo7G0003100, Spipo7G0004200, Spipo7G0004300, Spipo7G0007000, Spipo7G0007100, Spipo7G0007700, Spipo7G0009600, Spipo7G0009700,
Spipo7G0014000, Spipo7G0014600, Spipo7G0015600, Spipo7G0017500, Spipo7G0017600, Spipo7G0018300, Spipo7G0023100, Spipo7G0023500, Spipo7G0026600, Spipo7G0026700, Spipo7G0031300, Spipo7G0031900, Spipo7G0037300, Spipo7G0041800, Spipo7G0042000, Spipo7G0044400, Spipo7G0045500, Spipo7G0046100, Spipo7G0051800, Spipo7G0056100, Spipo7G0059100, Spipo7G0061800, Spipo7G0065100, Spipo7G0068900, Spipo8G0005200,
Spipo8G0008500, Spipo8G0008700, Spipo8G0009800, Spipo8G0010900, Spipo8G0017500, Spipo8G0025700, Spipo8G0027800, Spipo8G0029700, Spipo8G0030900, Spipo8G0033400, Spipo8G0034000, Spipo8G0035000, Spipo8G0045900, Spipo8G0056700, Spipo8G0057700, Spipo8G0060500, Spipo8G0064300, Spipo8G0067600, Spipo9G0000400, Spipo9G0000500, Spipo9G0001600, Spipo9G0001900, Spipo9G0005800, Spipo9G0005900, Spipo9G0021500,
Spipo9G0022200, Spipo9G0025100, Spipo9G0030700, Spipo9G0041400, Spipo9G0041500, Spipo9G0042200, Spipo9G0048000, Spipo9G0049200, Spipo9G0049700, Spipo9G0054700, Spipo9G0054800, Spipo9G0062500
